Propanoate degradation in Nocardioides caeni

Class: Organic acid metabolism. Proteins placed by automatic annotation (unreviewed entries).

Member: aconitate hydratase (EC 4.2.1.3). Genes: acnA (E9934_03260, A0A4S8NU81)
  citrate = D-threo-isocitrate [RHEA:10336]
Member: 3-isopropylmalate dehydratase (EC 4.2.1.33). Genes: leuC (E9934_04555, A0A4V4HLC4)
  (2R,3S)-3-isopropylmalate = (2S)-2-isopropylmalate [RHEA:32287]
